Tyrosine metabolism in Yersinia kristensenii Y231
Subsystem of AGORA2 Yersinia kristensenii Y231, a genome-scale metabolic model of Yersinia kristensenii Y231, version 2.01. It holds 3 reactions and 6 genes.

reaction | equation | compartment | EC | gene rule | PMID
prephenate dehydrogenase | Nicotinamide adenine dinucleotide + Prephenate → 3-(4-hydroxyphenyl)pyruvate + Carbon dioxide + Nicotinamide adenine dinucleotide - reduced | cytosol | 1.3.1.12 | Yersinia_kristensenii_Y231__.RAST.CDS.1666 | -
Tyrosine Transaminase | 2-Oxoglutarate + L-tyrosine ⇌ 3-(4-hydroxyphenyl)pyruvate + L-glutamate | cytosol | 2.6.1.1, 2.6.1.5, 2.6.1.57, 2.6.1.9 | (Yersinia_kristensenii_Y231__.RAST.CDS.4238 or Yersinia_kristensenii_Y231__.RAST.CDS.1640 or Yersinia_kristensenii_Y231__.RAST.CDS.3991) or Yersinia_kristensenii_Y231__.RAST.CDS.2997 or (Yersinia_kristensenii_Y231__.RAST.CDS.1029 and unknown gene) | -
PrephenateNADP+ oxidoreductase(decarboxylating) | Nicotinamide adenine dinucleotide phosphate + Prephenate → 3-(4-hydroxyphenyl)pyruvate + Carbon dioxide + Nicotinamide adenine dinucleotide phosphate - reduced | cytosol | 1.3.1.13 | Yersinia_kristensenii_Y231__.RAST.CDS.1666 | -